L-histidine biosynthesis in Methanobacterium lacus

Class: Amino-acid biosynthesis. Proteins placed by automatic annotation (unreviewed entries).

Sub-pathway: L-histidine from 5-phospho-alpha-D-ribose 1-diphosphate
Step 1 of 9: ATP phosphoribosyltransferase (EC 2.4.2.17). Genes: Metbo_1202 (F0T6D0), hisG (Metbo_0015, F0T6N5)
  1-(5-phospho-beta-D-ribosyl)-ATP + diphosphate = 5-phospho-alpha-D-ribose 1-diphosphate + ATP [RHEA:18473]
Step 2 of 9: phosphoribosyl-ATP diphosphatase (EC 3.6.1.31). Genes: hisE (Metbo_0316, F0T8M6)
  1-(5-phospho-beta-D-ribosyl)-ATP + H2O = 1-(5-phospho-beta-D-ribosyl)-5'-AMP + diphosphate + H(+) [RHEA:22828]
Step 3 of 9: phosphoribosyl-AMP cyclohydrolase (EC 3.5.4.19). Genes: hisI (Metbo_0621, F0TAC0)
  1-(5-phospho-beta-D-ribosyl)-5'-AMP + H2O = 1-(5-phospho-beta-D-ribosyl)-5-[(5-phospho-beta-D-ribosylamino)methylideneamino]imidazole-4-carboxamide [RHEA:20049]
Step 4 of 9: 1-(5-phosphoribosyl)-5-[(5-phosphoribosylamino)methylideneamino]imidazole-4-carboxamide isomerase (EC 5.3.1.16). Genes: hisA (Metbo_1954, F0TB28)
  1-(5-phospho-beta-D-ribosyl)-5-[(5-phospho-beta-D-ribosylamino)methylideneamino]imidazole-4-carboxamide = 5-[(5-phospho-1-deoxy-D-ribulos-1-ylimino)methylamino]-1-(5-phospho-beta-D-ribosyl)imidazole-4-carboxamide [RHEA:15469]
Step 5 of 9: imidazole glycerol-phosphate synthase (EC 4.3.2.10). Genes: hisF (Metbo_0131, F0T7F5)
  5-[(5-phospho-1-deoxy-D-ribulos-1-ylimino)methylamino]-1-(5-phospho-beta-D-ribosyl)imidazole-4-carboxamide + L-glutamine = D-erythro-1-(imidazol-4-yl)glycerol 3-phosphate + 5-amino-1-(5-phospho-beta-D-ribosyl)imidazole-4-carboxamide + L-glutamate + H(+) [RHEA:24793]
Step 5 of 9: imidazole glycerol-phosphate synthase (EC 4.3.2.10); glutaminase (EC 3.5.1.2). Genes: hisH (Metbo_0039, F0T6Q9)
  5-[(5-phospho-1-deoxy-D-ribulos-1-ylimino)methylamino]-1-(5-phospho-beta-D-ribosyl)imidazole-4-carboxamide + L-glutamine = D-erythro-1-(imidazol-4-yl)glycerol 3-phosphate + 5-amino-1-(5-phospho-beta-D-ribosyl)imidazole-4-carboxamide + L-glutamate + H(+) [RHEA:24793]
  L-glutamine + H2O = L-glutamate + NH4(+) [RHEA:15889]
Step 6 of 9: imidazoleglycerol-phosphate dehydratase (EC 4.2.1.19). Genes: hisB (Metbo_0077, F0T7A1)
  D-erythro-1-(imidazol-4-yl)glycerol 3-phosphate = 3-(imidazol-4-yl)-2-oxopropyl phosphate + H2O [RHEA:11040]
Step 7 of 9: histidinol-phosphate transaminase (EC 2.6.1.9). Genes: hisC (Metbo_2295, F0T602)
  L-histidinol phosphate + 2-oxoglutarate = 3-(imidazol-4-yl)-2-oxopropyl phosphate + L-glutamate [RHEA:23744]
Step 9 of 9: histidinol dehydrogenase (EC 1.1.1.23). Genes: hisD (Metbo_1367, F0T7N9)
  L-histidinol + 2 NAD(+) + H2O = L-histidine + 2 NADH + 3 H(+) [RHEA:20641]
